MapMan bin: Vesicle trafficking > exocytic trafficking > exocytosis regulation
Species: Brassica rapa
Database: MapMan bin assignment (PLAZA 5.0)
Identifier: 22.5.2
Parent bin: Vesicle trafficking > exocytic trafficking
Child terms with annotated genes: Vesicle trafficking > exocytic trafficking > exocytosis regulation > Exocyst-associated SCD complex (4); Vesicle trafficking > exocytic trafficking > exocytosis regulation > regulatory protein (SCAMP) (10); Vesicle trafficking > exocytic trafficking > exocytosis regulation > regulatory protein (NERD1) (1)

Vesicle trafficking > exocytic trafficking > exocytosis regulation > Exocyst-associated SCD complex (4):
- BraA05t22995Z
- BraA10t44557Z
- BraA01t01587Z
- BraA06t23606Z

Vesicle trafficking > exocytic trafficking > exocytosis regulation > regulatory protein (SCAMP) (10):
BraA05t19957Z, BraA09t37320Z, BraA08t32936Z, BraA01t03142Z, BraA07t27784Z, BraA09t42164Z, BraA05t21416Z, BraA10t42478Z, BraA06t23986Z, BraA08t35629Z

Vesicle trafficking > exocytic trafficking > exocytosis regulation > regulatory protein (NERD1) (1):
BraA09t39874Z
